One subsystem of EMBL GEMs Alkaliphilus metalliredigens QYMF, a genome-scale metabolic model of Alkaliphilus metalliredigens QYMF: 77 reactions and 73 genes.
The model file names no subsystems; reactions are grouped by the subsystem or pathway that their identifiers have in BiGG, VMH, KEGG or MetaCyc, so a group may be only a fragment of its pathway.

1. 2hh24dd hydratase
   H2O + 2-Hydroxyhepta-2-4-dienedioate -> 2,4-Dihydroxyhept-2-enedioate  (cytosol)

2. 2,4-dihydroxyhept-2-ene-1,7-dioic acid aldolase, EC 4.1.2.52
   2,4-Dihydroxyhept-2-enedioate -> Pyruvate + Succinic semialdehyde  (cytosol)
   Genes: WP_011971640.1

3. Arbutin 6-phosphate glucohydrolase, EC 3.2.1.86
   Arbutin 6-phosphate + H2O -> D-Glucose 6-phosphate + Hydroquinone  (cytosol)
   Genes: WP_012065214.1

4. Phosphoglucomutase, EC 5.4.2.5
   D-Glucose 1-phosphate <-> D-Glucose 6-phosphate  (cytosol)
   Genes: WP_012064659.1

5. Acetyl-CoA:acetoacetyl-CoA transferase, EC 2.8.3.8
   Acetoacetate + Acetyl-CoA -> Acetoacetyl-CoA + Acetate  (cytosol)
   Genes: WP_012065272.1 and WP_012065273.1

6. N-acetylmuramate 6-phosphate hydrolase, EC 4.2.1.126
   N-acetylmuramate 6-phosphate + H2O -> N-Acetyl-D-glucosamine 6-phosphate + D-Lactate  (cytosol)
   Genes: WP_012065218.1

7. N-acetylglucosamine-6-phosphate deacetylase, EC 3.5.1.25
   N-Acetyl-D-glucosamine 6-phosphate + H2O -> Acetate + D-Glucosamine 6-phosphate  (cytosol)
   Genes: WP_012065210.1

8. Glucosamine-6-phosphate deaminase, EC 3.5.99.6
   D-Glucosamine 6-phosphate + H2O -> D-Fructose 6-phosphate + Ammonium  (cytosol)
   Genes: WP_012065211.1

9. N-acetylmannosamine 6-phosphate epimerase, EC 5.1.3.9
   N-Acetyl-D-mannosamine 6-phosphate <-> N-Acetyl-D-glucosamine 6-phosphate  (cytosol)

10. Alcohol dehydrogenase (glycerol), EC 1.1.1.72
   D-Glyceraldehyde + H+ + NADH <-> Glycerol + NAD+  (cytosol)
   Genes: WP_012062872.1

11. Glycerol kinase, EC 2.7.1.30
   ATP + Glycerol -> ADP + Glycerol 3-phosphate + H+  (cytosol)
   Genes: WP_011971692.1

12. Glycerol-3-phosphate dehydrogenase (NADP), EC 1.1.1.94
   Glycerol 3-phosphate + NADP+ <-> Dihydroxyacetone phosphate + H+ + NADPH  (cytosol)
   Genes: WP_012063973.1

13. Tagatose-bisphosphate aldolase, EC 4.1.2.40
   D-Tagatose 1,6-biphosphate <-> Dihydroxyacetone phosphate + Glyceraldehyde 3-phosphate  (cytosol)

14. Alcohol dehydrogenase (butanol), EC 1.1.1, 1.1.1.-
   NAD+ + Butanol <-> Butanal + H+ + NADH  (cytosol)
   Genes: WP_012062872.1

15. Butyraldehyde:ferredoxin oxidoreductase
   Butanal + H2O + Ferredoxin (oxidized form 4:2) <-> Butyrate (n-C4:0) + 3 H+ + Ferredoxin (reduced form 4:2)  (cytosol)
   Genes: WP_012061967.1

16. Acetyl-CoA:butyrate-CoA transferase, EC 2.8.3.8
   Acetyl-CoA + Butyrate (n-C4:0) -> Acetate + Butanoyl-CoA  (cytosol)
   Genes: WP_012065272.1 and WP_012065273.1

17. Pyruvate synthase
   2-Oxobutanoate + CoA + Ferredoxin (oxidized form 4:2) <-> CO2 + H+ + Propanoyl-CoA + Ferredoxin (reduced form 4:2)  (cytosol)
   Genes: WP_012065325.1 and WP_012065326.1 and WP_012065391.1 and WP_012065394.1

18. 4-methyl-2-oxopentaoate dehydrogenase (ferredoxin)
   4-Methyl-2-oxopentanoate + CoA + Ferredoxin (oxidized form 4:2) <-> CO2 + H+ + Isovaleryl-CoA + Ferredoxin (reduced form 4:2)  (cytosol)
   Genes: WP_012065325.1 and WP_012065326.1 and WP_012065391.1 and WP_012065394.1

19. 3-methyl-2-oxobutanoate dehydrogenase (ferredoxin)
   3-Methyl-2-oxobutanoate + CoA + Ferredoxin (oxidized form 4:2) <-> CO2 + H+ + Isobutyryl-CoA + Ferredoxin (reduced form 4:2)  (cytosol)
   Genes: WP_012065325.1 and WP_012065326.1 and WP_012065391.1 and WP_012065394.1

20. 3-methyl-2-oxopentanoate dehydrogenase (ferredoxin)
   (S)-3-Methyl-2-oxopentanoate + CoA + Ferredoxin (oxidized form 4:2) <-> CO2 + H+ + 2-Methylbutanoyl-CoA + Ferredoxin (reduced form 4:2)  (cytosol)
   Genes: WP_012065325.1 and WP_012065326.1 and WP_012065391.1 and WP_012065394.1

21. Phosphate acetyltransferase, EC 2.3.1.8
   Phosphate + Propanoyl-CoA -> CoA + Propanoyl phosphate  (cytosol)

22. Propionate kinase, EC 2.7.2.15
   ADP + Propanoyl phosphate <-> ATP + Propionate (n-C3:0)  (cytosol)
   Genes: WP_012063886.1

23. Acetate-CoA ligase (ADP-forming), EC 6.2.1.13
   ATP + CoA + Propionate (n-C3:0) -> ADP + Phosphate + Propanoyl-CoA  (cytosol)

24. Altronate hydrolase, EC 4.2.1.7
   D-Altronate -> 2-Dehydro-3-deoxy-D-gluconate + H2O  (cytosol)
   Genes: WP_011971691.1

25. 2-dehydro-3-deoxygluconokinase, EC 2.7.1.45
   2-Dehydro-3-deoxy-D-gluconate + ATP -> 2-Dehydro-3-deoxy-D-gluconate 6-phosphate + ADP + H+  (cytosol)
   Genes: WP_012062508.1 or WP_041720346.1

26. N-acetyl-D-mannosamine kinase, EC 2.7.1.60
   N-Acetyl-D-mannosamine + ATP -> N-Acetyl-D-mannosamine 6-phosphate + ADP + H+  (cytosol)
   Genes: WP_012065151.1

27. L-fucose isomerase, EC 5.3.1.3
   D Arabinose <-> D-Ribulose  (cytosol)
   Genes: WP_012063671.1

28. Arginine deiminase, EC 3.5.3.6
   L-Arginine + H2O -> L-Citrulline + Ammonium  (cytosol)
   Genes: WP_012064266.1 or WP_012065568.1

29. 6-phospho-beta-glucosidase
   H2O + 6pgg c -> D-Glucose 6-phosphate + D-Glucose  (cytosol)
   Genes: WP_012065214.1

30. Xylose isomerase, EC 5.3.1.5
   D-Glucose <-> D-Fructose  (cytosol)
   Genes: WP_012064875.1

31. 3,5-cyclic-nucleotide phosphodiesterase
   H2O + Cyclic diguanosine monophosphate -> H+ + 5-Phosphoguanylyl(3->5)guanosine  (cytosol)
   Genes: WP_012062020.1 or WP_012062226.1 or WP_012062416.1 or WP_012062502.1 or WP_012062688.1 or WP_012062919.1 or WP_012063114.1 or WP_012064044.1 or WP_012064087.1 or WP_012064352.1 or WP_012064832.1 or WP_083760861.1

32. Beta-fructofuranosidase, EC 3.2.1.26
   H2O + Sucrose 6-phosphate -> D-Fructose + D-Glucose 6-phosphate  (cytosol)
   Genes: WP_012064705.1

33. Fructose-1-phosphate kinase, EC 2.7.1.56
   ATP + D-Fructose 1-phosphate -> ADP + D-Fructose 1,6-bisphosphate + H+  (cytosol)
   Genes: WP_012062094.1 or WP_012065294.1

34. A-galactosidase (melibiose), EC 3.2.1.22
   H2O + Melibiose -> D-Galactose + D-Glucose  (cytosol)
   Genes: WP_012064062.1

35. Galactokinase, EC 2.7.1.6
   ATP + D-Galactose <-> ADP + Alpha-D-Galactose 1-phosphate + H+  (cytosol)

36. UDPglucose--hexose-1-phosphate uridylyltransferase, EC 2.7.7.12
   Alpha-D-Galactose 1-phosphate + UDPglucose <-> D-Glucose 1-phosphate + UDPgalactose  (cytosol)

37. UDPglucose 4-epimerase, EC 5.1.3.2
   UDPglucose <-> UDPgalactose  (cytosol)
   Genes: WP_011971443.1 or WP_012062920.1 or WP_012064533.1

38. Glucarate dehydratase, EC 4.2.1.40
   D-Glucarate -> 5-Dehydro-4-deoxy-D-glucarate + H2O  (cytosol)

39. 5-dehydro-4-deoxyglucarate aldolase, EC 4.1.2.20
   5-Dehydro-4-deoxy-D-glucarate -> 2-Hydroxy-3-oxopropanoate + Pyruvate  (cytosol)
   Genes: WP_011971640.1

40. Hydroxypyruvate isomerase, EC 5.3.1.22
   Hydroxypyruvate <-> 2-Hydroxy-3-oxopropanoate  (cytosol)

41. Tartronate semialdehyde reductase, EC 1.1.1.60
   2-Hydroxy-3-oxopropanoate + H+ + NADH <-> (R)-Glycerate + NAD+  (cytosol)
   Genes: WP_041721702.1

42. Galactitol-1-phosphate dehydrogenase, EC 1.1.1.251, 1.1.1.
   Galactitol 1-phosphate + NAD+ <-> H+ + NADH + D-Tagatose 6-phosphate  (cytosol)
   Genes: WP_041721339.1

43. Phosphofructokinase, EC 2.7.1.56
   ATP + D-Tagatose 6-phosphate -> ADP + H+ + D-Tagatose 1,6-biphosphate  (cytosol)
   Genes: WP_012065102.1

44. Glucuronate isomerase (D-glucuronate), EC 5.3.1.12
   D-Glucuronate <-> D-Fructuronate  (cytosol)
   Genes: WP_041721445.1

45. Mannonate oxidoreductase, EC 1.1.1.57
   D-Mannonate + NAD+ <-> D-Fructuronate + H+ + NADH  (cytosol)
   Genes: WP_012064862.1

46. Glucuronate isomerase (D-galacturonate), EC 5.3.1.12
   D-Galacturonate <-> D-Tagaturonate  (cytosol)
   Genes: WP_041721445.1

47. Tagaturonate reductase, EC 1.1.1.58
   D-Altronate + NAD+ <-> H+ + NADH + D-Tagaturonate  (cytosol)
   Genes: WP_011971690.1

48. Hydroxypyruvate reductase (NADH), EC 1.1.1.81
   H+ + Hydroxypyruvate + NADH -> (R)-Glycerate + NAD+  (cytosol)
   Genes: WP_012064071.1

49. Acetyl-CoA:hexanoate-CoA transferase, EC 2.8.3.8
   Acetyl-CoA + Hexanoate (n-C6:0) -> Acetate + Hexanoyl-CoA (n-C6:0CoA)  (cytosol)
   Genes: WP_012065272.1 and WP_012065273.1

50. Ketoinositol reductase
   Myo-Inositol + NADP+ <-> H+ + NADPH + 2-Inosose  (cytosol)

51. Lacaldehyde reductase (S-propane-1,2-diol forming), EC 1.1.1.77
   H+ + L-Lactaldehyde + NADH <-> (S)-Propane-1,2-diol + NAD+  (cytosol)
   Genes: WP_011971371.1

52. Malate decarboxylating oxidoreductase (decarboxylating), EC 1.1.1.83
   D-Malate + NAD+ -> CO2 + NADH + Pyruvate  (cytosol)
   Genes: WP_012065300.1

53. Methylmalonyl-CoA mutase, EC 5.4.99.2
   Succinyl-CoA -> (R)-Methylmalonyl-CoA  (cytosol)
   Genes: WP_012065501.1 and WP_012065502.1

54. Methylmalonyl-CoA epimerase, EC 5.1.99.1
   (R)-Methylmalonyl-CoA <-> (S)-Methylmalonyl-CoA  (cytosol)
   Genes: WP_041721976.1

55. Methylmalonyl-CoA decarboxylase, EC 4.1.1.9
   H+ + (S)-Methylmalonyl-CoA -> CO2 + Propanoyl-CoA  (cytosol)

56. D-mannonate hydrolyase, EC 4.2.1.8
   D-Mannonate -> 2-Dehydro-3-deoxy-D-gluconate + H2O  (cytosol)
   Genes: WP_012064863.1

57. 2-Oxobutanoate formate lyase, EC 2.3.1.54
   2-Oxobutanoate + CoA -> Formate + Propanoyl-CoA  (cytosol)
   Genes: WP_012063345.1 or (WP_011971641.1 and WP_011971718.1) or (WP_011971641.1 and WP_012063310.1) or (WP_012063344.1 and WP_012063345.1) or (WP_012064910.1 and WP_012064911.1)

58. Phosphoglycolate phosphatase, EC 3.1.3.18
   2-Phosphoglycolate + H2O -> Glycolate + Phosphate  (cytosol)
   Genes: WP_012064058.1 or WP_012064732.1

59. Phosphomannomutase, EC 5.4.2.8
   D-Mannose 1-phosphate <-> D-Mannose 6-phosphate  (cytosol)
   Genes: WP_012061975.1 or WP_012064627.1

60. Propanal:ferredoxin oxidoreductase
   H2O + Propanal + Ferredoxin (oxidized form 4:2) -> 3 H+ + Propionate (n-C3:0) + Ferredoxin (reduced form 4:2)  (cytosol)
   Genes: WP_012061967.1

61. Phosphopentomutase, EC 5.4.2, 5.4.2.2, 5.4.2.7
   Alpha-D-Ribose 1-phosphate <-> Alpha-D-Ribose 5-phosphate  (cytosol)
   Genes: WP_012063652.1

62. Phosphopentomutase 2 (deoxyribose), EC 5.4.2.7
   2-Deoxy-D-ribose 1-phosphate <-> 2-Deoxy-D-ribose 5-phosphate  (cytosol)
   Genes: WP_012063652.1

63. Deoxyribose-phosphate aldolase, EC 4.1.2.4
   2-Deoxy-D-ribose 5-phosphate -> Acetaldehyde + Glyceraldehyde 3-phosphate  (cytosol)
   Genes: WP_012064015.1

64. Acetaldehyde:ferredoxin oxidoreductase
   Acetaldehyde + H2O + Ferredoxin (oxidized form 4:2) -> Acetate + 3 H+ + Ferredoxin (reduced form 4:2)  (cytosol)
   Genes: WP_012061967.1

65. Ribokinase, EC 2.7.1.15
   ATP + D-Ribose -> ADP + H+ + Alpha-D-Ribose 5-phosphate  (cytosol)
   Genes: WP_012061970.1

66. Sucrose hydrolyzing enzyme, EC 3.2.1.48
   H2O + Sucrose -> D-Fructose + D-Glucose  (cytosol)
   Genes: WP_012064705.1

67. Xylose isomerase, EC 5.3.1.5
   D-Xylose <-> D-Xylulose  (cytosol)
   Genes: WP_012064875.1

68. Xylulokinase, EC 2.7.1.17
   ATP + D-Xylulose -> ADP + H+ + D-Xylulose 5-phosphate  (cytosol)
   Genes: WP_012064873.1

69. Amylomaltase (maltotriose), EC 2.4.1.25
   Maltose + Maltotriose -> D-Glucose + Maltotetraose  (cytosol)
   Genes: WP_012062892.1

70. Amylomaltase (maltotetraose), EC 2.4.1.25
   Maltose + Maltotetraose -> D-Glucose + Maltopentaose  (cytosol)
   Genes: WP_012062892.1

71. Amylomaltase (maltopentaose), EC 2.4.1.25
   Maltose + Maltopentaose -> D-Glucose + Maltohexaose  (cytosol)
   Genes: WP_012062892.1

72. Amylomaltase (maltohexaose), EC 2.4.1.25
   Maltose + Maltohexaose -> D-Glucose + Maltoheptaose  (cytosol)
   Genes: WP_012062892.1

73. Maltodextrin glucosidase (maltoheptaose), EC 3.2.1.20
   H2O + Maltoheptaose -> D-Glucose + Maltohexaose  (cytosol)
   Genes: WP_012064062.1

74. Maltodextrin glucosidase (maltohexaose), EC 3.2.1.20
   H2O + Maltohexaose -> D-Glucose + Maltopentaose  (cytosol)
   Genes: WP_012064062.1

75. Maltodextrin glucosidase (maltopentaose), EC 3.2.1.74
   H2O + Maltopentaose -> D-Glucose + Maltotetraose  (cytosol)
   Genes: WP_012064062.1

76. Maltodextrin glucosidase (maltotetraose)
   H2O + Maltotetraose -> D-Glucose + Maltotriose  (cytosol)
   Genes: WP_012064062.1

77. Maltodextrin glucosidase (maltotriose), EC 3.2.1.20
   H2O + Maltotriose -> D-Glucose + Maltose  (cytosol)
   Genes: WP_012064062.1

Subsystem: Alternate Carbon Metabolism